Organism: Sphingobium chungbukense. Proteins placed by automatic annotation (unreviewed entries).

Sub-pathway: protoheme from protoporphyrin-IX
Step 1 of 1: protoporphyrin ferrochelatase (EC 4.98.1.1); coproporphyrin ferrochelatase (EC 4.99.1.9). Genes: hemH (YP76_10225, A0A0M3AR32)
  heme b + 2 H(+) = protoporphyrin IX + Fe(2+) [RHEA:22584]
  Fe-coproporphyrin III + 2 H(+) = coproporphyrin III + Fe(2+) [RHEA:49572]

Pathway: protoheme biosynthesis (porphyrin-containing compound metabolism) in Sphingobium chungbukense.
